Polypeptide chain elongation in Persicitalea jodogahamensis

Class: Protein biosynthesis. Proteins placed by automatic annotation (unreviewed entries).

Other members. Genes: efp (GCM10007390_23620, A0A8J3D3Q1)
